One subsystem of 93221.13 (emmamglass/ProbioticsAndWomensHealth), a genome-scale metabolic model of Pandoraea pulmonicola: 3 reactions and 2 genes.
The model file names no subsystems; reactions are grouped by the subsystem or pathway that their identifiers have in BiGG, VMH, KEGG or MetaCyc, so a group may be only a fragment of its pathway.
The model names genes by KEGG entries, such as sct:SCAT_p0753. These are probably homologs, not this organism's own genes.

- (S)-Hemiketal -> (S)-4-(3'-acetyl-5'-hydroxy-4'-oxo-1',4'-dihydronapthalen-2'-yl)-3-hydroxybutanoate in the cytosol. R09307, encoded by sct:SCAT_p0753.
- (S)-Hemiketal -> (S)-DNPA + H2O in the cytosol. R09308 (EC 4.2.1.-), encoded by sct:SCAT_p0753.
- Plicamycin -> 4'-keto-mithramycin + 2 H+ in the cytosol. R09354, encoded by ag:CAK50787.

Subsystem: Biosynthesis of type II polyketide products